L-valine biosynthesis in Bordetella avium 197N

Class: Amino-acid biosynthesis. Proteins placed by automatic annotation (unreviewed entries).

Sub-pathway: L-valine from pyruvate
Step 1 of 4: acetolactate synthase (EC 2.2.1.6). Genes: ilvI2 (BAV3387, Q2KTL4), ilvI1 (BAV2673, Q2KWH4), ilvH (BAV2672, Q2KWH6)
  2 pyruvate + H(+) = (2S)-2-acetolactate + CO2 [RHEA:25249]
Step 4 of 4: branched-chain-amino-acid transaminase (EC 2.6.1.42). Genes: ilvE (BAV0746, Q2KWX4)
  L-valine + 2-oxoglutarate = 3-methyl-2-oxobutanoate + L-glutamate [RHEA:24813]
  L-isoleucine + 2-oxoglutarate = (S)-3-methyl-2-oxopentanoate + L-glutamate [RHEA:24801]
  L-leucine + 2-oxoglutarate = 4-methyl-2-oxopentanoate + L-glutamate [RHEA:18321]
